Glycine, serine and threonine metabolism - Chryseolinea soli
KEGG pathway chk00260
Organism: Chryseolinea soli (Prokaryotes > Bacteria > Bacteroidota > Chryseolinea)
Genes are placed on KEGG's reference pathway by orthology. The organism may not use every step.
Class: Metabolism > Amino acid metabolism

Serine is derived from 3-phospho-D-glycerate, an intermediate of glycolysis, and glycine is derived from serine. Threonine is an essential amino acid, which animals cannot synthesize. In bacteria and plants, threonine is derived from aspartate.

## Threonine biosynthesis, aspartate => homoserine => threonine (module M00018, complete in this genome)
Step 1: L-Aspartate => 4-Phospho-L-aspartate. ATP + L-Aspartate <=> ADP + 4-Phospho-L-aspartate (R00480, EC 2.7.2.4). Catalysed by aspartate kinase: D4L85_11595, D4L85_14715; bifunctional aspartokinase / homoserine dehydrogenase 1: D4L85_27195.
Step 2: 4-Phospho-L-aspartate => L-Aspartate 4-semialdehyde. L-Aspartate 4-semialdehyde + Orthophosphate + NADP+ <=> 4-Phospho-L-aspartate + NADPH + H+ (R02291, EC 1.2.1.11). Catalysed by aspartate-semialdehyde dehydrogenase: D4L85_08080.
Step 3: L-Aspartate 4-semialdehyde <=> L-Homoserine. L-Homoserine + NAD+ <=> L-Aspartate 4-semialdehyde + NADH + H+ (R01773, EC 1.1.1.3). Catalysed by homoserine dehydrogenase: D4L85_12255; bifunctional aspartokinase / homoserine dehydrogenase 1: D4L85_27195. Alternatively: L-Homoserine + NADP+ <=> L-Aspartate 4-semialdehyde + NADPH + H+ (R01775, EC 1.1.1.3). Catalysed by homoserine dehydrogenase: D4L85_12255; bifunctional aspartokinase / homoserine dehydrogenase 1: D4L85_27195.
Step 4: L-Homoserine => O-Phospho-L-homoserine. ATP + L-Homoserine <=> ADP + O-Phospho-L-homoserine (R01771, EC 2.7.1.39). Catalysed by homoserine kinase: D4L85_27190.
Step 5: O-Phospho-L-homoserine => L-Threonine. O-Phospho-L-homoserine + H2O <=> L-Threonine + Orthophosphate (R01466, EC 4.2.3.1). Catalysed by threonine synthase: D4L85_27185.

## Glycine cleavage system (module M00621, complete in this genome)
Step 1: Glycine + Lipoylprotein <=> [Protein]-S8-aminomethyldihydrolipoyllysine + CO2 (R03425, EC 1.4.4.2). Catalysed by glycine cleavage system P protein (glycine dehydrogenase): gcvP (D4L85_06305).
Step 2: [Protein]-S8-aminomethyldihydrolipoyllysine + Tetrahydrofolate <=> Dihydrolipoylprotein + 5,10-Methylenetetrahydrofolate + Ammonia (R04125, EC 2.1.2.10). Catalysed by glycine cleavage system T protein (aminomethyltransferase): gcvT (D4L85_12700).
Step 3: Dihydrolipoylprotein => Lipoylprotein. Dihydrolipoylprotein + NAD+ <=> Lipoylprotein + NADH + H+ (R03815, EC 1.8.1.4). Catalysed by dihydrolipoyl dehydrogenase: lpdA (D4L85_06475), D4L85_29455, lpdA (D4L85_12290).
Step 4: From the substrate of step 2: Glycine + Tetrahydrofolate => Ammonia + 5,10-Methylenetetrahydrofolate. Glycine + Tetrahydrofolate + NAD+ <=> 5,10-Methylenetetrahydrofolate + Ammonia + CO2 + NADH + H+ (R01221, EC 1.4.1.27). Catalysed by glycine cleavage system P protein (glycine dehydrogenase): gcvP; dihydrolipoyl dehydrogenase: lpdA, D4L85_29455; glycine cleavage system T protein (aminomethyltransferase): gcvT; glycine cleavage system H protein: gcvH (D4L85_11685).

## Cysteine biosynthesis, homocysteine + serine => cysteine (module M00338, complete in this genome)
Step 1: L-Serine + L-Homocysteine => L-Cystathionine. L-Serine + L-Homocysteine <=> L-Cystathionine + H2O (R01290, EC 4.2.1.22). Catalysed by cystathionine beta-synthase: D4L85_12790.
Step 2: L-Cystathionine <=> L-Cysteine. L-Cystathionine + H2O <=> L-Cysteine + Ammonia + 2-Oxobutanoate (R01001, EC 4.4.1.1). Catalysed by cystathionine gamma-lyase: D4L85_14485; cystathionine gamma-lyase / homocysteine desulfhydrase: D4L85_07900.

## Serine biosynthesis, glycerate-3P => serine (module M00020, partly present)
Step 1: 3-Phospho-D-glycerate <=> 3-Phosphonooxypyruvate. 3-Phospho-D-glycerate + NAD+ <=> 3-Phosphonooxypyruvate + NADH + H+ (R01513, EC 1.1.1.95). Catalysed by D-3-phosphoglycerate dehydrogenase / 2-oxoglutarate reductase: D4L85_17855, D4L85_26565.
Step 2: 3-Phosphonooxypyruvate <=> O-Phospho-L-serine. O-Phospho-L-serine + 2-Oxoglutarate <=> 3-Phosphonooxypyruvate + L-Glutamate (R04173, EC 2.6.1.52). Catalysed by phosphoserine aminotransferase: D4L85_26570.
Step 3: O-Phospho-L-serine => L-Serine. Reaction R00582. No gene is listed for this step.

## Further reactions
- Glycine <=> L-Serine. 5,10-Methylenetetrahydrofolate + Glycine + H2O <=> Tetrahydrofolate + L-Serine (R00945, EC 2.1.2.1). Catalysed by glycine hydroxymethyltransferase: D4L85_08395.
- L-Serine => Pyruvate. L-Serine <=> Pyruvate + Ammonia (R00220, EC 4.3.1.17, 4.3.1.19). Catalysed by L-serine dehydratase: sdaAA (D4L85_06330), sdaAB (D4L85_28145); threonine dehydratase: D4L85_17890, D4L85_13185, D4L85_09475.
- L-Threonine <=> Glycine. L-Threonine <=> Glycine + Acetaldehyde (R00751, EC 4.1.2.48). Catalysed by threonine aldolase: D4L85_17205.
- Glycine <=> L-2-Amino-3-oxobutanoic acid. Acetyl-CoA + Glycine <=> CoA + L-2-Amino-3-oxobutanoic acid (R00371, EC 2.3.1.29). Catalysed by glycine C-acetyltransferase: kbl (D4L85_11770), D4L85_26620.
- Aminoacetone => Methylglyoxal. Aminoacetone + H2O + Oxygen <=> Methylglyoxal + Ammonia + Hydrogen peroxide (R02529, EC 1.4.3.21, 1.4.3.4). Catalysed by monoamine oxidase: D4L85_20900, D4L85_33605; primary-amine oxidase: D4L85_04680.
- Glycine <=> L-Allothreonine. L-Allothreonine <=> Glycine + Acetaldehyde (R06171, EC 4.1.2.48). Catalysed by threonine aldolase: D4L85_17205.
- L-Allothreonine => L-2-Amino-3-oxobutanoic acid. L-Allothreonine + NADP+ <=> L-2-Amino-3-oxobutanoic acid + NADPH + H+ (R10851, EC 1.1.1.381). Catalysed by 3-hydroxy acid dehydrogenase / malonic semialdehyde reductase: D4L85_14750.
- L-Threonine => 2-Oxobutanoate. L-Threonine <=> 2-Oxobutanoate + Ammonia (R00996, EC 4.3.1.19). Catalysed by threonine dehydratase: D4L85_17890, D4L85_13185, D4L85_09475.
- L-Serine => L-Cysteine. L-Serine + Hydrogen sulfide <=> L-Cysteine + H2O (R00891, EC 4.2.1.22). Catalysed by cystathionine beta-synthase: D4L85_12790.
- L-Serine => Phosphatidylserine. CDP-diacylglycerol + L-Serine <=> CMP + Phosphatidylserine (R01800, EC 2.7.8.8). Catalysed by CDP-diacylglycerol---serine O-phosphatidyltransferase: pssA (D4L85_12220).
- L-Serine => L-Tryptophan. L-Serine + Indoleglycerol phosphate <=> L-Tryptophan + D-Glyceraldehyde 3-phosphate + H2O (R02722, EC 4.2.1.20). Catalysed by tryptophan synthase alpha chain: D4L85_25170; tryptophan synthase beta chain: trpB (D4L85_25165).
- D-Glycerate <=> Hydroxypyruvate. D-Glycerate + NAD+ <=> Hydroxypyruvate + NADH + H+ (R01388, EC 1.1.1.29). Catalysed by glycerate dehydrogenase: D4L85_20380.
- D-Glycerate => 2-Phospho-D-glycerate. D-Glycerate + ATP <=> 2-Phospho-D-glycerate + ADP (R08572, EC 2.7.1.165). Catalysed by glycerate 2-kinase: D4L85_18505.
- 2-Phospho-D-glycerate <=> 3-Phospho-D-glycerate (R01518, EC 5.4.2.12). Catalysed by 2,3-bisphosphoglycerate-independent phosphoglycerate mutase: D4L85_08835.

## Modules complete in this genome
- Cysteine biosynthesis, homocysteine + serine => cysteine (M00338)
- Threonine biosynthesis, aspartate => homoserine => threonine (M00018)
- Glycine cleavage system (M00621)
